Organism: Angiostrongylus cantonensis. Proteins placed by automatic annotation (unreviewed entries).

Sub-pathway: N-formimidoyl-L-glutamate from L-histidine
Step 1 of 3: histidine ammonia-lyase (EC 4.3.1.3). Genes: A0A158P7X9
  L-histidine = trans-urocanate + NH4(+) [RHEA:21232]
Step 2 of 3: urocanate hydratase (EC 4.2.1.49). Genes: A0A0K0DC79
  4-imidazolone-5-propanoate = trans-urocanate + H2O [RHEA:13101]
Step 3 of 3: imidazolonepropionase (EC 3.5.2.7). Genes: A0A0K0DBF3
  4-imidazolone-5-propanoate + H2O = N-formimidoyl-L-glutamate [RHEA:23660]

Pathway: L-histidine degradation into L-glutamate (amino-acid degradation) in Angiostrongylus cantonensis.
